Guanine degradation in Pulveribacter suum

Class: Purine metabolism. Proteins placed by automatic annotation (unreviewed entries).

Sub-pathway: xanthine from guanine
Step 1 of 1: guanine deaminase (EC 3.5.4.3). Genes: guaD (C7H73_12240, A0A2P1NMW3)
  guanine + H2O + H(+) = xanthine + NH4(+) [RHEA:14665]
